Pathway: Selenocompound metabolism - Hymenobacter monticola
KEGG pathway hmt00450
Organism: Hymenobacter monticola (Prokaryotes > Bacteria > Bacteroidota > Hymenobacter)
The steps and any description are KEGG's general ones. This genome's genes are matched to them by orthology.
Class: Metabolism > Metabolism of other amino acids

Reactions:
Hydrogen selenide => Selenophosphoric acid. ATP + Hydrogen selenide + H2O <=> AMP + Selenophosphoric acid + Orthophosphate (R03595, EC 2.7.9.3). Catalysed by selenide, water dikinase: selD (MTP16_05365).
Se-Methyl-L-selenocysteine => Methaneselenol. Se-Methyl-L-selenocysteine + H2O <=> Pyruvate + Ammonia + Methaneselenol (R09366, EC 4.4.1.1). Catalysed by cystathionine gamma-lyase: MTP16_00835.
L-Selenocystathionine => Selenohomocysteine. L-Selenocystathionine + H2O <=> Selenohomocysteine + Ammonia + Pyruvate (R04941, EC 4.4.1.13). Catalysed by cysteine-S-conjugate beta-lyase: MTP16_22625.
Selenohomocysteine => L-Selenomethionine. Selenohomocysteine + 5-Methyltetrahydropteroyltri-L-glutamate <=> L-Selenomethionine + Tetrahydropteroyltri-L-glutamate (R09365, EC 2.1.1.13). Catalysed by 5-methyltetrahydrofolate--homocysteine methyltransferase: metH (MTP16_03475).
L-Selenomethionine => Methaneselenol. L-Selenomethionine + H2O <=> Methaneselenol + Ammonia + 2-Oxobutanoate (R04770, EC 4.4.1.1, 4.4.1.11). Catalysed by cystathionine gamma-lyase: MTP16_00835; methionine-gamma-lyase: MTP16_21345.
L-Selenomethionine => Selenomethionyl-tRNA(Met). ATP + L-Selenomethionine + tRNA(Met) <=> AMP + Diphosphate + Selenomethionyl-tRNA(Met) (R04773, EC 6.1.1.10). Catalysed by methionyl-tRNA synthetase: metG (MTP16_11300).
Selenite => Hydrogen selenide. Hydrogen selenide + 3 NADP+ + 3 H2O <=> Selenite + 3 NADPH + 5 H+ (R03596, EC 1.8.1.9). Catalysed by thioredoxin reductase (NADPH): MTP16_01060, MTP16_05625, trxB (MTP16_17525).
Methylselenic acid => Methaneselenol. 2 NADPH + 2 H+ + Methylselenic acid <=> 2 NADP+ + 2 H2O + Methaneselenol (R09372, EC 1.8.1.9). Catalysed by thioredoxin reductase (NADPH): MTP16_01060, MTP16_05625, trxB.
